AHYPO_003206 targets
Amaranthus hypochondriacus, PlantRegMap

Method: promoter scan with the factor's binding motif, no further support

Genes with the motif in their promoter (1159):
AHYPO_000010, AHYPO_000018, AHYPO_000045, AHYPO_000062, AHYPO_000073, AHYPO_000083, AHYPO_000095, AHYPO_000103, AHYPO_000137, AHYPO_000141, AHYPO_000147, AHYPO_000148, AHYPO_000160, AHYPO_000219, AHYPO_000255, AHYPO_000260, AHYPO_000292, AHYPO_000316, AHYPO_000360, AHYPO_000406, AHYPO_000424, AHYPO_000521, AHYPO_000528, AHYPO_000542, AHYPO_000563,
AHYPO_000569, AHYPO_000631, AHYPO_000662, AHYPO_000684, AHYPO_000686, AHYPO_000762, AHYPO_000763, AHYPO_000779, AHYPO_000834, AHYPO_000835, AHYPO_000839, AHYPO_000853, AHYPO_000861, AHYPO_000866, AHYPO_000935, AHYPO_000939, AHYPO_000952, AHYPO_000973, AHYPO_000978, AHYPO_000996, AHYPO_001016, AHYPO_001044, AHYPO_001074, AHYPO_001103, AHYPO_001114,
AHYPO_001118, AHYPO_001130, AHYPO_001136, AHYPO_001157, AHYPO_001159, AHYPO_001183, AHYPO_001190, AHYPO_001203, AHYPO_001208, AHYPO_001230, AHYPO_001240, AHYPO_001286, AHYPO_001291, AHYPO_001317, AHYPO_001318, AHYPO_001339, AHYPO_001344, AHYPO_001373, AHYPO_001378, AHYPO_001379, AHYPO_001402, AHYPO_001415, AHYPO_001429, AHYPO_001462, AHYPO_001464,
AHYPO_001471, AHYPO_001485, AHYPO_001571, AHYPO_001579, AHYPO_001599, AHYPO_001600, AHYPO_001604, AHYPO_001693, AHYPO_001750, AHYPO_001769, AHYPO_001798, AHYPO_001809, AHYPO_001824, AHYPO_001845, AHYPO_001886, AHYPO_001899, AHYPO_001911, AHYPO_001919, AHYPO_002032, AHYPO_002056, AHYPO_002070, AHYPO_002108, AHYPO_002127, AHYPO_002150, AHYPO_002161,
AHYPO_002179, AHYPO_002194, AHYPO_002196, AHYPO_002197, AHYPO_002219, AHYPO_002221, AHYPO_002254, AHYPO_002276, AHYPO_002295, AHYPO_002303, AHYPO_002317, AHYPO_002348, AHYPO_002366, AHYPO_002421, AHYPO_002433, AHYPO_002439, AHYPO_002471, AHYPO_002474, AHYPO_002489, AHYPO_002497, AHYPO_002504, AHYPO_002568, AHYPO_002579, AHYPO_002587, AHYPO_002591,
AHYPO_002624, AHYPO_002629, AHYPO_002638, AHYPO_002644, AHYPO_002654, AHYPO_002686, AHYPO_002692, AHYPO_002734, AHYPO_002744, AHYPO_002751, AHYPO_002820, AHYPO_002831, AHYPO_002840, AHYPO_002864, AHYPO_002886, AHYPO_002913, AHYPO_002925, AHYPO_002971, AHYPO_002985, AHYPO_002988, AHYPO_002998, AHYPO_003023, AHYPO_003053, AHYPO_003068, AHYPO_003094,
AHYPO_003102, AHYPO_003143, AHYPO_003156, AHYPO_003179, AHYPO_003230, AHYPO_003259, AHYPO_003274, AHYPO_003279, AHYPO_003319, AHYPO_003328, AHYPO_003366, AHYPO_003377, AHYPO_003397, AHYPO_003437, AHYPO_003439, AHYPO_003440, AHYPO_003497, AHYPO_003583, AHYPO_003623, AHYPO_003651, AHYPO_003672, AHYPO_003728, AHYPO_003763, AHYPO_003788, AHYPO_003793,
AHYPO_003797, AHYPO_003801, AHYPO_003812, AHYPO_003837, AHYPO_003853, AHYPO_003858, AHYPO_003894, AHYPO_003938, AHYPO_003939, AHYPO_003958, AHYPO_003959, AHYPO_003968, AHYPO_003969, AHYPO_003971, AHYPO_003980, AHYPO_003987, AHYPO_004000, AHYPO_004001, AHYPO_004003, AHYPO_004083, AHYPO_004096, AHYPO_004131, AHYPO_004145, AHYPO_004163, AHYPO_004166,
AHYPO_004167, AHYPO_004169, AHYPO_004178, AHYPO_004192, AHYPO_004193, AHYPO_004223, AHYPO_004224, AHYPO_004230, AHYPO_004331, AHYPO_004421, AHYPO_004423, AHYPO_004447, AHYPO_004462, AHYPO_004467, AHYPO_004478, AHYPO_004492, AHYPO_004499, AHYPO_004511, AHYPO_004513, AHYPO_004573, AHYPO_004619, AHYPO_004644, AHYPO_004664, AHYPO_004709, AHYPO_004718,
AHYPO_004734, AHYPO_004776, AHYPO_004790, AHYPO_004814, AHYPO_004838, AHYPO_004875, AHYPO_004900, AHYPO_004906, AHYPO_004913, AHYPO_004914, AHYPO_004930, AHYPO_004942, AHYPO_004975, AHYPO_004984, AHYPO_004995, AHYPO_004996, AHYPO_005008, AHYPO_005025, AHYPO_005027, AHYPO_005039, AHYPO_005043, AHYPO_005058, AHYPO_005072, AHYPO_005092, AHYPO_005133,
AHYPO_005149, AHYPO_005168, AHYPO_005211, AHYPO_005245, AHYPO_005260, AHYPO_005266, AHYPO_005286, AHYPO_005289, AHYPO_005314, AHYPO_005332, AHYPO_005340, AHYPO_005343, AHYPO_005346, AHYPO_005386, AHYPO_005388, AHYPO_005409, AHYPO_005412, AHYPO_005414, AHYPO_005417, AHYPO_005433, AHYPO_005434, AHYPO_005439, AHYPO_005442, AHYPO_005446, AHYPO_005463,
AHYPO_005482, AHYPO_005486, AHYPO_005488, AHYPO_005502, AHYPO_005512, AHYPO_005549, AHYPO_005558, AHYPO_005605, AHYPO_005644, AHYPO_005664, AHYPO_005671, AHYPO_005700, AHYPO_005730, AHYPO_005747, AHYPO_005757, AHYPO_005857, AHYPO_005865, AHYPO_005874, AHYPO_005919, AHYPO_005934, AHYPO_005961, AHYPO_005962, AHYPO_006004, AHYPO_006016, AHYPO_006024,
AHYPO_006042, AHYPO_006050, AHYPO_006079, AHYPO_006080, AHYPO_006083, AHYPO_006089, AHYPO_006099, AHYPO_006118, AHYPO_006123, AHYPO_006130, AHYPO_006152, AHYPO_006162, AHYPO_006169, AHYPO_006170, AHYPO_006209, AHYPO_006284, AHYPO_006289, AHYPO_006302, AHYPO_006311, AHYPO_006320, AHYPO_006351, AHYPO_006362, AHYPO_006367, AHYPO_006373, AHYPO_006413,
AHYPO_006419, AHYPO_006426, AHYPO_006430, AHYPO_006493, AHYPO_006529, AHYPO_006566, AHYPO_006577, AHYPO_006594, AHYPO_006612, AHYPO_006613, AHYPO_006632, AHYPO_006637, AHYPO_006656, AHYPO_006693, AHYPO_006696, AHYPO_006735, AHYPO_006739, AHYPO_006743, AHYPO_006761, AHYPO_006783, AHYPO_006794, AHYPO_006796, AHYPO_006797, AHYPO_006826, AHYPO_006830,
AHYPO_006847, AHYPO_006872, AHYPO_007019, AHYPO_007021, AHYPO_007026, AHYPO_007032, AHYPO_007033, AHYPO_007045, AHYPO_007047, AHYPO_007055, AHYPO_007159, AHYPO_007161, AHYPO_007191, AHYPO_007192, AHYPO_007214, AHYPO_007245, AHYPO_007263, AHYPO_007266, AHYPO_007271, AHYPO_007278, AHYPO_007279, AHYPO_007294, AHYPO_007356, AHYPO_007370, AHYPO_007394,
AHYPO_007399, AHYPO_007406, AHYPO_007435, AHYPO_007452, AHYPO_007459, AHYPO_007465, AHYPO_007466, AHYPO_007470, AHYPO_007472, AHYPO_007539, AHYPO_007557, AHYPO_007580, AHYPO_007581, AHYPO_007587, AHYPO_007591, AHYPO_007633, AHYPO_007647, AHYPO_007694, AHYPO_007737, AHYPO_007771, AHYPO_007829, AHYPO_007834, AHYPO_007835, AHYPO_007838, AHYPO_007866,
AHYPO_007899, AHYPO_007915, AHYPO_007917, AHYPO_007925, AHYPO_007926, AHYPO_007927, AHYPO_007947, AHYPO_007952, AHYPO_008002, AHYPO_008016, AHYPO_008043, AHYPO_008070, AHYPO_008076, AHYPO_008095, AHYPO_008107, AHYPO_008159, AHYPO_008173, AHYPO_008190, AHYPO_008218, AHYPO_008304, AHYPO_008310, AHYPO_008311, AHYPO_008325, AHYPO_008332, AHYPO_008333,
AHYPO_008336, AHYPO_008388, AHYPO_008460, AHYPO_008474, AHYPO_008486, AHYPO_008547, AHYPO_008552, AHYPO_008568, AHYPO_008572, AHYPO_008573, AHYPO_008586, AHYPO_008630, AHYPO_008664, AHYPO_008672, AHYPO_008673, AHYPO_008675, AHYPO_008692, AHYPO_008725, AHYPO_008746, AHYPO_008771, AHYPO_008777, AHYPO_008787, AHYPO_008820, AHYPO_008822, AHYPO_008875,
AHYPO_008906, AHYPO_008949, AHYPO_008991, AHYPO_009000, AHYPO_009017, AHYPO_009093, AHYPO_009106, AHYPO_009116, AHYPO_009118, AHYPO_009146, AHYPO_009162, AHYPO_009168, AHYPO_009177, AHYPO_009183, AHYPO_009191, AHYPO_009200, AHYPO_009201, AHYPO_009223, AHYPO_009255, AHYPO_009270, AHYPO_009272, AHYPO_009290, AHYPO_009301, AHYPO_009377, AHYPO_009388,
AHYPO_009411, AHYPO_009471, AHYPO_009504, AHYPO_009518, AHYPO_009525, AHYPO_009526, AHYPO_009533, AHYPO_009536, AHYPO_009537, AHYPO_009578, AHYPO_009699, AHYPO_009710, AHYPO_009723, AHYPO_009727, AHYPO_009730, AHYPO_009731, AHYPO_009769, AHYPO_009791, AHYPO_009815, AHYPO_009837, AHYPO_009847, AHYPO_009878, AHYPO_009890, AHYPO_009898, AHYPO_009909,
AHYPO_009923, AHYPO_009941, AHYPO_009986, AHYPO_009988, AHYPO_009992, AHYPO_009993, AHYPO_010001, AHYPO_010047, AHYPO_010050, AHYPO_010099, AHYPO_010106, AHYPO_010123, AHYPO_010124, AHYPO_010139, AHYPO_010140, AHYPO_010163, AHYPO_010165, AHYPO_010187, AHYPO_010193, AHYPO_010213, AHYPO_010243, AHYPO_010247, AHYPO_010265, AHYPO_010297, AHYPO_010301,
AHYPO_010349, AHYPO_010350, AHYPO_010445, AHYPO_010453, AHYPO_010454, AHYPO_010457, AHYPO_010481, AHYPO_010494, AHYPO_010496, AHYPO_010558, AHYPO_010581, AHYPO_010582, AHYPO_010632, AHYPO_010662, AHYPO_010696, AHYPO_010699, AHYPO_010715, AHYPO_010724, AHYPO_010727, AHYPO_010751, AHYPO_010759, AHYPO_010769, AHYPO_010826, AHYPO_010833, AHYPO_010882,
AHYPO_010939, AHYPO_010951, AHYPO_010985, AHYPO_010986, AHYPO_011015, AHYPO_011025, AHYPO_011048, AHYPO_011065, AHYPO_011089, AHYPO_011143, AHYPO_011155, AHYPO_011233, AHYPO_011244, AHYPO_011263, AHYPO_011286, AHYPO_011287, AHYPO_011298, AHYPO_011311, AHYPO_011380, AHYPO_011419, AHYPO_011423, AHYPO_011431, AHYPO_011435, AHYPO_011498, AHYPO_011513,
AHYPO_011523, AHYPO_011538, AHYPO_011546, AHYPO_011559, AHYPO_011561, AHYPO_011589, AHYPO_011593, AHYPO_011601, AHYPO_011608, AHYPO_011617, AHYPO_011622, AHYPO_011735, AHYPO_011741, AHYPO_011784, AHYPO_011789, AHYPO_011865, AHYPO_011893, AHYPO_011961, AHYPO_012046, AHYPO_012067, AHYPO_012093, AHYPO_012118, AHYPO_012120, AHYPO_012121, AHYPO_012170,
AHYPO_012191, AHYPO_012207, AHYPO_012209, AHYPO_012213, AHYPO_012217, AHYPO_012223, AHYPO_012229, AHYPO_012275, AHYPO_012333, AHYPO_012409, AHYPO_012414, AHYPO_012457, AHYPO_012467, AHYPO_012514, AHYPO_012525, AHYPO_012532, AHYPO_012562, AHYPO_012566, AHYPO_012583, AHYPO_012587, AHYPO_012607, AHYPO_012657, AHYPO_012714, AHYPO_012719, AHYPO_012734,
AHYPO_012743, AHYPO_012761, AHYPO_012776, AHYPO_012781, AHYPO_012787, AHYPO_012795, AHYPO_012804, AHYPO_012836, AHYPO_012840, AHYPO_012866, AHYPO_012873, AHYPO_012911, AHYPO_012915, AHYPO_012950, AHYPO_012980, AHYPO_012993, AHYPO_013009, AHYPO_013025, AHYPO_013041, AHYPO_013072, AHYPO_013115, AHYPO_013116, AHYPO_013140, AHYPO_013158, AHYPO_013167,
AHYPO_013171, AHYPO_013188, AHYPO_013203, AHYPO_013222, AHYPO_013223, AHYPO_013228, AHYPO_013230, AHYPO_013236, AHYPO_013237, AHYPO_013285, AHYPO_013312, AHYPO_013315, AHYPO_013341, AHYPO_013380, AHYPO_013385, AHYPO_013409, AHYPO_013410, AHYPO_013421, AHYPO_013440, AHYPO_013467, AHYPO_013493, AHYPO_013508, AHYPO_013522, AHYPO_013534, AHYPO_013539,
AHYPO_013575, AHYPO_013576, AHYPO_013578, AHYPO_013587, AHYPO_013599, AHYPO_013603, AHYPO_013604, AHYPO_013623, AHYPO_013676, AHYPO_013702, AHYPO_013712, AHYPO_013740, AHYPO_013751, AHYPO_013759, AHYPO_013762, AHYPO_013765, AHYPO_013781, AHYPO_013817, AHYPO_013841, AHYPO_013848, AHYPO_013858, AHYPO_013859, AHYPO_013902, AHYPO_013964, AHYPO_013989,
AHYPO_013999, AHYPO_014026, AHYPO_014040, AHYPO_014070, AHYPO_014133, AHYPO_014195, AHYPO_014220, AHYPO_014224, AHYPO_014240, AHYPO_014243, AHYPO_014256, AHYPO_014274, AHYPO_014280, AHYPO_014284, AHYPO_014289, AHYPO_014299, AHYPO_014312, AHYPO_014321, AHYPO_014324, AHYPO_014338, AHYPO_014370, AHYPO_014433, AHYPO_014440, AHYPO_014442, AHYPO_014476,
AHYPO_014487, AHYPO_014490, AHYPO_014492, AHYPO_014494, AHYPO_014506, AHYPO_014521, AHYPO_014537, AHYPO_014589, AHYPO_014622, AHYPO_014639, AHYPO_014644, AHYPO_014658, AHYPO_014661, AHYPO_014663, AHYPO_014702, AHYPO_014766, AHYPO_014784, AHYPO_014795, AHYPO_014802, AHYPO_014805, AHYPO_014806, AHYPO_014809, AHYPO_014827, AHYPO_014829, AHYPO_014850,
AHYPO_014883, AHYPO_014890, AHYPO_014906, AHYPO_014913, AHYPO_014941, AHYPO_014949, AHYPO_014951, AHYPO_014996, AHYPO_015003, AHYPO_015025, AHYPO_015038, AHYPO_015053, AHYPO_015076, AHYPO_015137, AHYPO_015141, AHYPO_015143, AHYPO_015144, AHYPO_015167, AHYPO_015211, AHYPO_015246, AHYPO_015270, AHYPO_015284, AHYPO_015330, AHYPO_015396, AHYPO_015434,
AHYPO_015496, AHYPO_015515, AHYPO_015522, AHYPO_015605, AHYPO_015658, AHYPO_015678, AHYPO_015693, AHYPO_015699, AHYPO_015744, AHYPO_015764, AHYPO_015774, AHYPO_015817, AHYPO_015826, AHYPO_015838, AHYPO_015891, AHYPO_015912, AHYPO_015948, AHYPO_015952, AHYPO_015987, AHYPO_016007, AHYPO_016008, AHYPO_016021, AHYPO_016048, AHYPO_016057, AHYPO_016058,
AHYPO_016075, AHYPO_016091, AHYPO_016100, AHYPO_016137, AHYPO_016174, AHYPO_016203, AHYPO_016255, AHYPO_016284, AHYPO_016309, AHYPO_016321, AHYPO_016340, AHYPO_016368, AHYPO_016376, AHYPO_016385, AHYPO_016388, AHYPO_016400, AHYPO_016403, AHYPO_016436, AHYPO_016442, AHYPO_016493, AHYPO_016517, AHYPO_016604, AHYPO_016614, AHYPO_016622, AHYPO_016644,
AHYPO_016655, AHYPO_016676, AHYPO_016698, AHYPO_016702, AHYPO_016736, AHYPO_016741, AHYPO_016746, AHYPO_016750, AHYPO_016792, AHYPO_016821, AHYPO_016829, AHYPO_016835, AHYPO_016912, AHYPO_016927, AHYPO_016936, AHYPO_016943, AHYPO_016955, AHYPO_016965, AHYPO_016967, AHYPO_016974, AHYPO_016990, AHYPO_017020, AHYPO_017036, AHYPO_017058, AHYPO_017067,
AHYPO_017071, AHYPO_017072, AHYPO_017084, AHYPO_017091, AHYPO_017108, AHYPO_017109, AHYPO_017129, AHYPO_017147, AHYPO_017191, AHYPO_017192, AHYPO_017193, AHYPO_017199, AHYPO_017218, AHYPO_017242, AHYPO_017250, AHYPO_017255, AHYPO_017258, AHYPO_017268, AHYPO_017271, AHYPO_017274, AHYPO_017287, AHYPO_017344, AHYPO_017357, AHYPO_017359, AHYPO_017368,
AHYPO_017375, AHYPO_017380, AHYPO_017424, AHYPO_017430, AHYPO_017462, AHYPO_017503, AHYPO_017504, AHYPO_017516, AHYPO_017530, AHYPO_017534, AHYPO_017537, AHYPO_017568, AHYPO_017617, AHYPO_017631, AHYPO_017637, AHYPO_017700, AHYPO_017733, AHYPO_017735, AHYPO_017742, AHYPO_017744, AHYPO_017758, AHYPO_017766, AHYPO_017769, AHYPO_017771, AHYPO_017775,
AHYPO_017779, AHYPO_017786, AHYPO_017788, AHYPO_017836, AHYPO_017874, AHYPO_017891, AHYPO_017901, AHYPO_017957, AHYPO_017958, AHYPO_017967, AHYPO_017977, AHYPO_017992, AHYPO_018044, AHYPO_018116, AHYPO_018136, AHYPO_018171, AHYPO_018183, AHYPO_018213, AHYPO_018222, AHYPO_018244, AHYPO_018326, AHYPO_018328, AHYPO_018329, AHYPO_018330, AHYPO_018332,
AHYPO_018371, AHYPO_018393, AHYPO_018438, AHYPO_018446, AHYPO_018455, AHYPO_018458, AHYPO_018472, AHYPO_018527, AHYPO_018536, AHYPO_018550, AHYPO_018555, AHYPO_018574, AHYPO_018579, AHYPO_018582, AHYPO_018584, AHYPO_018604, AHYPO_018606, AHYPO_018617, AHYPO_018646, AHYPO_018647, AHYPO_018692, AHYPO_018701, AHYPO_018706, AHYPO_018723, AHYPO_018724,
AHYPO_018734, AHYPO_018769, AHYPO_018772, AHYPO_018785, AHYPO_018787, AHYPO_018808, AHYPO_018810, AHYPO_018814, AHYPO_018834, AHYPO_018896, AHYPO_018901, AHYPO_018921, AHYPO_018932, AHYPO_018933, AHYPO_018942, AHYPO_018993, AHYPO_018996, AHYPO_019020, AHYPO_019085, AHYPO_019105, AHYPO_019112, AHYPO_019136, AHYPO_019174, AHYPO_019223, AHYPO_019232,
AHYPO_019236, AHYPO_019247, AHYPO_019250, AHYPO_019262, AHYPO_019272, AHYPO_019293, AHYPO_019300, AHYPO_019314, AHYPO_019319, AHYPO_019331, AHYPO_019352, AHYPO_019360, AHYPO_019367, AHYPO_019371, AHYPO_019380, AHYPO_019393, AHYPO_019397, AHYPO_019404, AHYPO_019444, AHYPO_019480, AHYPO_019500, AHYPO_019506, AHYPO_019540, AHYPO_019556, AHYPO_019558,
AHYPO_019602, AHYPO_019656, AHYPO_019691, AHYPO_019699, AHYPO_019700, AHYPO_019708, AHYPO_019730, AHYPO_019740, AHYPO_019751, AHYPO_019802, AHYPO_019837, AHYPO_019843, AHYPO_019863, AHYPO_019866, AHYPO_019933, AHYPO_019943, AHYPO_019952, AHYPO_019971, AHYPO_020026, AHYPO_020034, AHYPO_020040, AHYPO_020044, AHYPO_020058, AHYPO_020117, AHYPO_020145,
AHYPO_020150, AHYPO_020180, AHYPO_020233, AHYPO_020235, AHYPO_020236, AHYPO_020279, AHYPO_020316, AHYPO_020336, AHYPO_020364, AHYPO_020383, AHYPO_020416, AHYPO_020420, AHYPO_020446, AHYPO_020468, AHYPO_020481, AHYPO_020512, AHYPO_020528, AHYPO_020549, AHYPO_020599, AHYPO_020627, AHYPO_020675, AHYPO_020677, AHYPO_020689, AHYPO_020696, AHYPO_020714,
AHYPO_020836, AHYPO_020868, AHYPO_020876, AHYPO_020881, AHYPO_020896, AHYPO_020915, AHYPO_020962, AHYPO_020996, AHYPO_021012, AHYPO_021018, AHYPO_021057, AHYPO_021116, AHYPO_021128, AHYPO_021163, AHYPO_021169, AHYPO_021173, AHYPO_021198, AHYPO_021221, AHYPO_021223, AHYPO_021225, AHYPO_021252, AHYPO_021286, AHYPO_021294, AHYPO_021299, AHYPO_021303,
AHYPO_021308, AHYPO_021326, AHYPO_021406, AHYPO_021431, AHYPO_021432, AHYPO_021443, AHYPO_021535, AHYPO_021537, AHYPO_021539, AHYPO_021546, AHYPO_021547, AHYPO_021561, AHYPO_021578, AHYPO_021585, AHYPO_021594, AHYPO_021635, AHYPO_021643, AHYPO_021703, AHYPO_021704, AHYPO_021726, AHYPO_021788, AHYPO_021820, AHYPO_021883, AHYPO_021885, AHYPO_021897,
AHYPO_021931, AHYPO_021941, AHYPO_021971, AHYPO_021996, AHYPO_022022, AHYPO_022037, AHYPO_022062, AHYPO_022074, AHYPO_022076, AHYPO_022087, AHYPO_022106, AHYPO_022114, AHYPO_022123, AHYPO_022133, AHYPO_022139, AHYPO_022152, AHYPO_022165, AHYPO_022166, AHYPO_022176, AHYPO_022187, AHYPO_022188, AHYPO_022210, AHYPO_022243, AHYPO_022249, AHYPO_022301,
AHYPO_022323, AHYPO_022329, AHYPO_022333, AHYPO_022364, AHYPO_022374, AHYPO_022376, AHYPO_022492, AHYPO_022512, AHYPO_022530, AHYPO_022531, AHYPO_022572, AHYPO_022576, AHYPO_022611, AHYPO_022658, AHYPO_022689, AHYPO_022705, AHYPO_022712, AHYPO_022729, AHYPO_022739, AHYPO_022743, AHYPO_022769, AHYPO_022781, AHYPO_022806, AHYPO_022848, AHYPO_022869,
AHYPO_022885, AHYPO_022904, AHYPO_022906, AHYPO_022912, AHYPO_022927, AHYPO_022945, AHYPO_022962, AHYPO_022967, AHYPO_023020
